Underwater shoot and internode elongation

Organism: Zea mays
Source: Plant Reactome R-ZMA-9030908; GO: response to water (GO:0009415)

Inferred computationally, by protein orthology, from the curated rice pathway; names of forms and residue numbers follow that pathway's proteins.

Part of: Response to submergence

Steps:

Reaction 1: Binding of IPA1 and TBA1
Reaction: Homologues of IPA1 (SPL14) => TB1:IPA1 (SPL14)
Takes place in: nucleoplasm
Where:
  Homologues of IPA1 (SPL14) = any of ub3, ub2
  TB1:IPA1 (SPL14) = complex of Homologues of IPA1 (SPL14)

Participating genes (2): ub2, ub3